Protoheme biosynthesis in Jeotgalicoccus saudimassiliensis

Class: Porphyrin-containing compound metabolism. Proteins placed by automatic annotation (unreviewed entries).

Member: coproporphyrinogen III oxidase (coproporphyrin-forming) (EC 1.3.3.15). Genes: hemY (BN1048_01227, A0A078M8R3)
  coproporphyrinogen III + 3 O2 = coproporphyrin III + 3 H2O2 [RHEA:43436]
Member: coproporphyrin ferrochelatase (EC 4.99.1.9). Genes: hemH (BN1048_01228, A0A078M475)
  Fe-coproporphyrin III + 2 H(+) = coproporphyrin III + Fe(2+) [RHEA:49572]
